Organism: Azospirillum cavernae. Proteins placed by automatic annotation (unreviewed entries).

Sub-pathway: heme A from heme O
Step 1 of 1: heme a synthase (EC 1.17.99.9). Genes: ctaA (D3877_16485, A0A418VX47)
  Fe(II)-heme o + 2 A + H2O = Fe(II)-heme a + 2 AH2 [RHEA:63388]

Pathway: heme A biosynthesis (porphyrin-containing compound metabolism) in Azospirillum cavernae.
